L-kynurenine degradation in Streptomyces reniochalinae

Class: Amino-acid degradation. Proteins placed by automatic annotation (unreviewed entries).

Sub-pathway: L-alanine and anthranilate from L-kynurenine
Step 1 of 1: kynureninase (EC 3.7.1.3). Genes: kynU (DQ392_02895, A0A367F2U6)
  3-hydroxy-L-kynurenine + H2O = 3-hydroxyanthranilate + L-alanine + H(+) [RHEA:25143]
  L-kynurenine + H2O = anthranilate + L-alanine + H(+) [RHEA:16813]
